Organism: Calidifontibacillus erzurumensis. Proteins placed by automatic annotation (unreviewed entries).

Sub-pathway: L-glutamate 5-semialdehyde from L-glutamate
Step 1 of 2: glutamate 5-kinase (EC 2.7.2.11). Genes: proB (HR057_02670, A0A8J8GCK6)
  L-glutamate + ATP = L-glutamyl 5-phosphate + ADP [RHEA:14877]
Step 2 of 2: glutamate-5-semialdehyde dehydrogenase (EC 1.2.1.41). Genes: proA (HR057_02675, A0A8J8GC29)
  L-glutamate 5-semialdehyde + phosphate + NADP(+) = L-glutamyl 5-phosphate + NADPH + H(+) [RHEA:19541]

Sub-pathway: L-glutamate 5-semialdehyde from L-ornithine
Step 1 of 1: ornithine aminotransferase (EC 2.6.1.13). Genes: rocD (HR057_14195, A0A8J8GJI1)
  a 2-oxocarboxylate + L-ornithine = L-glutamate 5-semialdehyde + an L-alpha-amino acid [RHEA:13877]

Sub-pathway: L-proline from L-glutamate 5-semialdehyde
Step 1 of 1: pyrroline-5-carboxylate reductase (EC 1.5.1.2). Genes: proC (HR057_00605, A0A8J8GBR4), proI (HR057_01465, A0A8J8GC27)
  L-proline + NADP(+) = (S)-1-pyrroline-5-carboxylate + NADPH + 2 H(+) [RHEA:14109]
  L-proline + NAD(+) = (S)-1-pyrroline-5-carboxylate + NADH + 2 H(+) [RHEA:14105]

Pathway: L-proline biosynthesis (amino-acid biosynthesis) in Calidifontibacillus erzurumensis.
